Ascorbate and aldarate metabolism - Bradyrhizobium zaerense LLZ17
KEGG pathway bral00053
Organism: Bradyrhizobium zaerense LLZ17
Derived from the reference map by orthology, which does not show that the pathway is active here.
Only part of this genome's gene assignments is listed here.
Class: Metabolism > Carbohydrate metabolism

[Reactions]
5-Dehydro-4-deoxy-D-glucarate <=> 2,5-Dioxopentanoate. 5-Dehydro-4-deoxy-D-glucarate <=> 2,5-Dioxopentanoate + H2O + CO2 (R02279, EC 4.2.1.41). Catalysed by 5-dehydro-4-deoxyglucarate dehydratase: kdgD (AB8Z38_00835).
D-Galactarate <=> 5-Dehydro-4-deoxy-D-glucarate. D-Galactarate <=> 5-Dehydro-4-deoxy-D-glucarate + H2O (R05608, EC 4.2.1.42). Catalysed by galactarate dehydratase: garD (AB8Z38_00820).
